Citric acid cycle in Pseudobutyrivibrio ruminis AD2017
Subsystem of AGORA2 Pseudobutyrivibrio ruminis AD2017, a genome-scale metabolic model of Pseudobutyrivibrio ruminis AD2017, version 2.01. It holds 9 reactions and 6 genes.
Reactions are grouped by the subsystem they have in other AGORA2 strains.

reaction | equation | compartment | EC | gene rule | PMID
OAASr: Oxaloacetate synthase, reversible | Citrate + CoA + H+ <-> Acetyl-CoA + H2O + Oxaloacetate | cytoplasm | 2.3.3.1, 2.3.3.3, 4.1.3.7 | g.208698.CDS.1764 or g.208698.CDS.1657 | -
OAACLi: ITP oxaloacetate carboxy lyase adding ITP phosphoenolpyruvate forming, irreversible | ITP(3-) + Oxaloacetate -> CO2 + IDP(3-) + Phosphoenolpyruvate | cytoplasm | - | g.208698.CDS.1060 | -
PPCKr: phosphoenolpyruvate carboxykinase | ATP + Oxaloacetate <-> ADP + CO2 + Phosphoenolpyruvate | cytoplasm | 4.1.1.49 | g.208698.CDS.1203 | -
FRD2: fumarate reductase | Fumarate + Menaquinol 8 -> Menaquinone 8 + Succinate | cytoplasm | 1.3.99.1 | unknown gene and g.208698.CDS.517 and unknown genes | -
SUCD1: succinate dehydrogenase | FAD + Succinate <-> FADH2 + Fumarate | cytoplasm | 1.3.5.2 | g.208698.CDS.517 | -
FRD3: fumarate reductase | 2-Demethylmenaquinol 8 + Fumarate -> 2-Demethylmenaquinone 8 + Succinate | cytoplasm | 1.3.99.1 | unknown genes and g.208698.CDS.517 and unknown genes | -
SUCDi: succinate dehydrogenase (irreversible) | Ubiquinone-8 + Succinate -> Fumarate + Ubiquinol-8 | cytoplasm | 1.3.5.2 | unknown genes and g.208698.CDS.517 and unknown genes | -
FRD7: fumarate reductase | Fumarate + Ubiquinol-8 -> Ubiquinone-8 + Succinate | cytoplasm | 1.3.99.1 | - | -
FUM: Fumarase | Fumarate + H2O <-> L-malate | cytoplasm | 4.2.1.2 | g.208698.CDS.1383 | -

Genes: g.208698.CDS.517, g.208698.CDS.1383, g.208698.CDS.1060, g.208698.CDS.1764, g.208698.CDS.1657, g.208698.CDS.1203